fatty acid salvage in Penicillium fuscoglaucum
Subsystem of Pfuscoglaucum (Penicillium-GEMs), a genome-scale metabolic model of Penicillium fuscoglaucum. It holds 5 reactions and 10 genes.
The model file names no subsystems; reactions are grouped by the subsystem or pathway that their identifiers have in BiGG, VMH, KEGG or MetaCyc, so a group may be only a fragment of its pathway.

1. no name ENZRXN-20733
   ATP + decanoate + CoA => diphosphate + AMP + decanoyl-CoA  (CCO-CYTOSOL)
   Genes: PfusFM041S021-2g04522 or PfusFM041S022-4g04641 or PfusFM041S022-4g04642

2. no name ENZRXN-21369
   an oxidized electron-transfer flavoprotein + H+ + decanoyl-CoA => trans-dec-2-enoyl-CoA + a reduced electron-transfer flavoprotein  (CCO-CYTOSOL)
   Genes: PfusFM041S028-6g05524

3. no name ENZRXN-20736
   H2O + trans-dec-2-enoyl-CoA => (S)-3-hydroxydecanoyl-CoA  (CCO-CYTOSOL)
   Genes: PfusFM041S034-1g06340 or PfusFM041S077-1g10082

4. no name ENZRXN-20737
   (S)-3-hydroxydecanoyl-CoA + NAD+ => H+ + 3-oxodecanoyl-CoA + NADH  (CCO-CYTOSOL)
   Genes: PfusFM041S029-1g05563 or PfusFM041S117-1g12008

5. no name ENZRXN-20738
   3-oxodecanoyl-CoA + CoA => octanoyl-CoA + acetyl-CoA  (CCO-CYTOSOL)
   Genes: PfusFM041S016-2g03709 or PfusFM041S030-1g05796